Organism: Brassica oleracea
Source: MapMan bin assignment (PLAZA 5.0)

Synthase complex (41):
BolC3t13464H, BolC6t35283H, BolC3t12806H, BolC7t45500H, BolC3t18403H, BolC5t32154H, BolC2t10249H, BolC2t08283H, BolC2t06813H, BolC9t56729H, BolC5t32362H, BolC4t26708H, BolC8t49382H, BolC6t35162H, BolC2t09608H, BolC5t34383H, BolC9t53912H, BolC7t43194H, BolC7t40496H, BolC4t21937H, BolC7t45843H, BolC3t15835H, BolC8t50150H, BolC7t46361H, BolC8t47528H,
BolC5t30223H, BolC3t13009H, BolC6t38264H, BolC9t53378H, BolC2t11670H, BolC9t59655H, BolC2t06189H, BolC8t51660H, BolC2t12420H, BolC5t31334H, BolC3t15166H, BolC1t00051H, BolC7t44228H, BolC3t15642H, BolC1t01880H, BolC6t40295H

Network assembly (28):
BolC1t02258H, BolC1t02633H, BolC1t04322H, BolC1t04702H, BolC1t05500H, BolC2t06711H, BolC2t11650H, BolC2t12172H, BolC3t13340H, BolC3t17411H, BolC4t28402H, BolC5t29195H, BolC5t29536H, BolC5t31103H, BolC5t34569H, BolC5t35099H, BolC7t44360H, BolC7t44993H, BolC7t44996H, BolC7t45164H, BolC8t47018H, BolC8t47162H, BolC8t48698H, BolC8t48949H, BolC8t50866H,
BolC9t53438H, BolC9t53714H, BolC9t53715H

Modification (14):
BolC2t08956H, BolC2t09900H, BolC3t15843H, BolC5t30942H, BolC5t32243H, BolC6t35493H, BolC6t38719H, BolC6t39539H, BolC6t39604H, BolC7t42614H, BolC8t52828H, BolC9t53116H, BolC9t54628H, BolC9t54681H

MapMan bin: Cell wall organisation > cellulose
Identifier: 21.1
Parent bin: Cell wall organisation
Child terms with annotated genes: Cell wall organisation > cellulose > cellulose synthase complex (CSC) (41); Cell wall organisation > cellulose > cellulose-hemicellulose network assembly (28); Cell wall organisation > cellulose > cellulose modification (14)
